Pyrimidine metabolism in Actinomyces dentalis DSM 19115
Subsystem of EMBL GEMs Actinomyces dentalis DSM 19115, a genome-scale metabolic model of Actinomyces dentalis DSM 19115. It holds 3 reactions and 3 genes.
The model file names no subsystems; reactions are grouped by the subsystem or pathway that their identifiers have in BiGG, VMH, KEGG or MetaCyc, so a group may be only a fragment of its pathway.

- CTP + H+ + H2O -> Ammonium + UTP in the cytosol. DCTP deaminase (EC 3.5.4.13), encoded by dcd.
- Cytidine + ITP -> CMP + H+ + IDP in the cytosol. ITP:cytidine 5'-phosphotransferase (EC 2.7.1.48), encoded by G446_RS16560.
- ITP + Uridine -> H+ + IDP + UMP in the cytosol. Uridine kinase (ITP:Uridine) (EC 2.7.1.48), encoded by G446_RS0103810 or G446_RS16560.